# Ribosome - Desulfolutivibrio sulfodismutans
KEGG pathway dsd03010
Organism: Desulfolutivibrio sulfodismutans (Prokaryotes > Bacteria > Thermodesulfobacteriota > Desulfolutivibrio)
Derived from the reference map by orthology, which does not show that the pathway is active here.
Class: Genetic Information Processing > Translation

## Genes
  GD606_05455: 16S ribosomal RNA [K01977]
  GD606_09375: 16S ribosomal RNA [K01977]
  GD606_05440: 23S ribosomal RNA [K01980]
  GD606_09360: 23S ribosomal RNA [K01980]
  GD606_09500: 30S ribosomal protein S1 [K02945]
  rpsB (GD606_07920): 30S ribosomal protein S2 [K02967]
  rpsC (GD606_07020): 30S ribosomal protein S3 [K02982]
  rpsD (GD606_06925): 30S ribosomal protein S4 [K02986]
  rpsE (GD606_06965): 30S ribosomal protein S5 [K02988]
  GD606_03150: 30S ribosomal protein S6 [K02990]
  rpsG (GD606_07070): 30S ribosomal protein S7 [K02992]
  rpsH (GD606_06980): 30S ribosomal protein S8 [K02994]
  rpsI (GD606_08570): 30S ribosomal protein S9 [K02996]
  rpsJ (GD606_07055): 30S ribosomal protein S10 [K02946]
  rpsK (GD606_06930): 30S ribosomal protein S11 [K02948]
  GD606_07075: 30S ribosomal protein S12 [K02950]
  rpsM (GD606_06935): 30S ribosomal protein S13 [K02952]
  GD606_06985: type Z 30S ribosomal protein S14 [K02954]
  rpsO (GD606_19600): 30S ribosomal protein S15 [K02956]
  rpsP (GD606_18210): 30S ribosomal protein S16 [K02959]
  rpsQ (GD606_07005): 30S ribosomal protein S17 [K02961]
  rpsR (GD606_03155): 30S ribosomal protein S18 [K02963]
  rpsS (GD606_07030): 30S ribosomal protein S19 [K02965]
  GD606_04920: 30S ribosomal protein S20 [K02968]
  GD606_03635: 30S ribosomal protein S21 [K02970]
  GD606_00890: 50S ribosomal protein L1 [K02863]
  rplB (GD606_07035): 50S ribosomal protein L2 [K02886]
  rplC (GD606_07050): 50S ribosomal protein L3 [K02906]
  rplD (GD606_07045): 50S ribosomal protein L4 [K02926]
  rplE (GD606_06990): 50S ribosomal protein L5 [K02931]
  rplF (GD606_06975): 50S ribosomal protein L6 [K02933]
  GD606_03160: 50S ribosomal protein L9 [K02939]
  GD606_00895: 50S ribosomal protein L10 [K02864]
  rplK (GD606_00885): 50S ribosomal protein L11 [K02867]
  rplL (GD606_00900): 50S ribosomal protein L7/L12 [K02935]
  rplM (GD606_08565): 50S ribosomal protein L13 [K02871]
  rplN (GD606_07000): 50S ribosomal protein L14 [K02874]
  rplO (GD606_06955): 50S ribosomal protein L15 [K02876]
  rplP (GD606_07015): 50S ribosomal protein L16 [K02878]
  rplQ (GD606_06915): 50S ribosomal protein L17 [K02879]
  GD606_06970: 50S ribosomal protein L18 [K02881]
  rplS (GD606_18190): 50S ribosomal protein L19 [K02884]
  rplT (GD606_08815): 50S ribosomal protein L20 [K02887]
  rplU (GD606_16420): 50S ribosomal protein L21 [K02888]
  rplV (GD606_07025): 50S ribosomal protein L22 [K02890]
  rplW (GD606_07040): 50S ribosomal protein L23 [K02892]
  GD606_06995: 50S ribosomal protein L24 [K02895]
  GD606_05165: 50S ribosomal protein L25/general stress protein Ctc [K02897]
  rpmA (GD606_16415): 50S ribosomal protein L27 [K02899]
  rpmB (GD606_16445): 50S ribosomal protein L28 [K02902]
  rpmC (GD606_07010): 50S ribosomal protein L29 [K02904]
  rpmD (GD606_06960): 50S ribosomal protein L30 [K02907]
  rpmE (GD606_08340): 50S ribosomal protein L31 [K02909]
  rpmF (GD606_16455): 50S ribosomal protein L32 [K02911]
  rpmG (GD606_00865): 50S ribosomal protein L33 [K02913]
  rpmH (GD606_07635): 50S ribosomal protein L34 [K02914]
  rpmI (GD606_08810): 50S ribosomal protein L35 [K02916]
  rpmJ (GD606_06940): 50S ribosomal protein L36 [K02919]
